7-cyano-7-deazaguanine biosynthesis in Fundidesulfovibrio magnetotacticus

Class: Purine metabolism. Proteins placed by automatic annotation (unreviewed entries).

Member: 6-carboxytetrahydropterin synthase (EC 4.1.2.50). Genes: queD (NNJEOMEG_00877, A0A6V8LRT8)
  7,8-dihydroneopterin 3'-triphosphate + H2O = 6-carboxy-5,6,7,8-tetrahydropterin + triphosphate + acetaldehyde + 2 H(+) [RHEA:27966]
Member: 7-carboxy-7-deazaguanine synthase (EC 4.3.99.3). Genes: queE_1 (NNJEOMEG_00990, A0A6V8LSV4)
  6-carboxy-5,6,7,8-tetrahydropterin + H(+) = 7-carboxy-7-carbaguanine + NH4(+) [RHEA:27974]
Member: 7-cyano-7-deazaguanine synthase (EC 6.3.4.20). Genes: queC_1 (NNJEOMEG_00991, A0A6V8LQB0)
  7-carboxy-7-carbaguanine + NH4(+) + 2 ATP = 7-cyano-7-carbaguanine + 2 AMP + 2 diphosphate + 2 H(+) [RHEA:27982]
